Mycolic acid biosynthesis - Paraburkholderia fungorum
KEGG pathway bfn00074
Organism: Paraburkholderia fungorum (Prokaryotes > Bacteria > Betaproteobacteria > Paraburkholderia)
The steps and any description are KEGG's general ones. This genome's genes are matched to them by orthology.
Class: Metabolism > Lipid metabolism

[Reactions]
Malonyl-CoA + Acyl-carrier protein => Malonyl-[acyl-carrier protein]. Malonyl-CoA + Acyl-carrier protein <=> CoA + Malonyl-[acyl-carrier protein] (R01626, EC 2.3.1.39). Catalysed by [acyl-carrier-protein] S-malonyltransferase: fabD (OI25_2510).
Apo-[acyl-carrier protein] => Acyl-carrier protein. CoA + Apo-[acyl-carrier protein] <=> Adenosine 3',5'-bisphosphate + Acyl-carrier protein (R01625, EC 2.7.8.7). Catalysed by holo-[acyl-carrier protein] synthase: acpS (OI25_2526).

[Other genes on the map]
OI25_1586: phosphopantetheine attachment site family protein [K02078]
OI25_2362: phosphopantetheine attachment site family protein [K02078]
OI25_2363: phosphopantetheine attachment site family protein [K02078]
acpP (OI25_2512): acyl carrier protein [K02078]
